Other types of O-glycan biosynthesis in Xenopus laevis
Subsystem of Path2Models BMID000000140919, a genome-scale metabolic model of Xenopus laevis. It holds 12 reactions and 20 genes.
The model assigns no subsystems; reactions are grouped by the KEGG pathway of their KEGG reaction, so a group may be only a fragment of its pathway. Arrows are two-way because the pipeline did not curate directions.

reaction | equation | compartment | EC | gene rule | PMID
UDPglucose:5-(D-galactosyloxy)-L-lysine-procollagen D-glucosyltransferase | UDP + 1,2-D-Glucosyl-5-D-(galactosyloxy)-L-lysine-procollagen <=> procollagen 5-(D-galactosyloxy)-L-lysine + UDP-D-glucose(2-) | intracellular | 2.4.1.66 | plod3.L | -
UDPgalactose:procollagen-5-hydroxy-L-lysine D-galactosyltransferase | H(+) + UDP + procollagen 5-(D-galactosyloxy)-L-lysine <=> UDP-alpha-D-galactose + a [procollagen]-5-hydroxy-L-lysine | intracellular | 2.4.1.50 | colgalt1.L or plod3.L or colgalt1.S | -
MNXR61089_i | UDP + MNXM7897 <=> UDP-alpha-D-galactose + MNXM9275 | intracellular | 2.4.1.- | b4galt2.S or b4galt3.L or b4galt3.S or b4galt3l2.S or b4galt3l1.L | -
UDP-D-GlcNAc:O-L-fucosylpeptide 3-beta-N-acetyl-D-glucosaminyltransferase | UDP + MNXM9275 <=> UDP-N-acetyl-alpha-D-glucosamine(2-) + MNXM7901 | intracellular | 2.4.1.222 | lfng.L or rfng.L or lfng.S | -
MNXR61099_i | UDP-D-glucose(2-) + MNXM7901 <=> MNXM13367 + UDP | intracellular | 2.4.1.- | b3glct.L | -
GDP-beta-L-fucose:polypeptide O-alpha-L-fucosyltransferase | GDP-beta-L-fucose(2-) + Protein serine <=> GDP(2-) + MNXM7901 | intracellular | 2.4.1.221 | pofut1.L | -
MNXR61094_i | UDP-N-acetyl-alpha-D-glucosamine(2-) + Protein serine <=> MNXM13377 + UDP | intracellular | 2.4.1.- | ogt.L | -
MNXR60457_i | UDP + MNXM9317 <=> UDP-N-acetyl-alpha-D-glucosamine(2-) + MNXM7893 | intracellular | 2.4.1.- | pomgnt1.S | -
MNXR61098_i | UDP + MNXM9307 <=> UDP-D-glucose(2-) + Protein serine | intracellular | 2.4.1.- | poglut1.S | -
CMP-N-acetylneuraminate:beta-D-galactosyl-(1->4)-N-acetyl-D-glucosaminyl-glycoprotein alpha-(2->3)-N-acetylneuraminyltransferase | CMP-N-acetyl-beta-neuraminate + MNXM7897 <=> MNXM13321 + CMP | intracellular | 2.4.99.6 | st3gal-iii or st3gal3.S | -
CMP-N-acetylneuraminate:beta-D-galactosyl-(1->4)-N-acetyl-beta-D-glucosamine alpha-(2->6)-N-acetylneuraminyltransferase | CMP-N-acetyl-beta-neuraminate + MNXM7897 <=> MNXM13330 + CMP | intracellular | 2.4.99.1 | st3gal-iii or st3gal3.S | -
MNXR61084_i | UDP-alpha-D-xylose + MNXM9307 <=> MNXM13349 + UDP | intracellular | 2.4.2.- | gxylt2.S or gxylt1.L | -